L-valine biosynthesis in Pediococcus claussenii ATCC BAA-344

Class: Amino-acid biosynthesis. Proteins placed by automatic annotation (unreviewed entries).

Sub-pathway: L-valine from pyruvate
Step 4 of 4: branched-chain-amino-acid transaminase (EC 2.6.1.42). Genes: ilvE (PECL_1350, G8PEG7)
  L-valine + 2-oxoglutarate = 3-methyl-2-oxobutanoate + L-glutamate [RHEA:24813]
  L-isoleucine + 2-oxoglutarate = (S)-3-methyl-2-oxopentanoate + L-glutamate [RHEA:24801]
  L-leucine + 2-oxoglutarate = 4-methyl-2-oxopentanoate + L-glutamate [RHEA:18321]
